MapMan bin: Protein biosynthesis > ribosome biogenesis > rRNA biosynthesis > ITS2 rRNA removal
Species: Oryza alta
Database: MapMan bin assignment (PLAZA 5.0)
Identifier: 17.1.1.9
Parent bin: Protein biosynthesis > ribosome biogenesis > rRNA biosynthesis
Child terms with annotated genes: Protein biosynthesis > ribosome biogenesis > rRNA biosynthesis > ITS2 rRNA removal > pre-rRNA cleavage factor (LAS1) (4); Protein biosynthesis > ribosome biogenesis > rRNA biosynthesis > ITS2 rRNA removal > polynucleotide kinase (GRC3) (4); Protein biosynthesis > ribosome biogenesis > rRNA biosynthesis > ITS2 rRNA removal > rRNA processing factor (APUM24) (2)

Protein biosynthesis > ribosome biogenesis > rRNA biosynthesis > ITS2 rRNA removal > pre-rRNA cleavage factor (LAS1) (4):
- GWHGAZTO005567
- GWHGAZTO014352
- GWHGAZTO057906
- GWHGAZTO065881

Protein biosynthesis > ribosome biogenesis > rRNA biosynthesis > ITS2 rRNA removal > polynucleotide kinase (GRC3) (4):
GWHGAZTO002539, GWHGAZTO040897, GWHGAZTO053564, GWHGAZTO054998

Protein biosynthesis > ribosome biogenesis > rRNA biosynthesis > ITS2 rRNA removal > rRNA processing factor (APUM24) (2):
GWHGAZTO027449, GWHGAZTO077331
